Acetyl-CoA biosynthesis in Aphanomyces astaci

Class: Metabolic intermediate biosynthesis. Proteins placed by automatic annotation (unreviewed entries).

Sub-pathway: acetyl-CoA from acetate
Step 1 of 2: acetate kinase (EC 2.7.2.1). Genes: B5M09_001367 (A0A3R8DE84)
  acetate + ATP = acetyl phosphate + ADP [RHEA:11352]
